Organism: Lolium perenne
Source: MapMan bin assignment (PLAZA 5.0)

Genes assigned to this bin (1):
- V3.Lp_chr7_0.1G10080

MapMan bin: Cell cycle organisation > mitosis and meiosis > meiotic recombination > meiotic crossover > class I interference-sensitive crossover pathway > accessory protein (BVF1)
Identifier: 13.3.5.5.1.9
Parent bin: Cell cycle organisation > mitosis and meiosis > meiotic recombination > meiotic crossover > class I interference-sensitive crossover pathway
